Organism: Devosia soli. Proteins placed by automatic annotation (unreviewed entries).

Sub-pathway: GDP-L-fucose from GDP-alpha-D-mannose
Step 2 of 2: GDP-L-fucose synthase (EC 1.1.1.271). Genes: fcl (VW35_17140, A0A0F5L4H3)
  GDP-beta-L-fucose + NADP(+) = GDP-4-dehydro-alpha-D-rhamnose + NADPH + H(+) [RHEA:18885]

Pathway: GDP-L-fucose biosynthesis via de novo pathway (nucleotide-sugar biosynthesis) in Devosia soli.
